Phenylacetate degradation in Actinopolyspora mortivallis

Class: Aromatic compound metabolism. Proteins placed by automatic annotation (unreviewed entries).

Member: phenylacetate--CoA ligase (EC 6.2.1.30). Genes: paaF (CEP50_16410, A0A2T0GT91)
  2-phenylacetate + ATP + CoA = phenylacetyl-CoA + AMP + diphosphate [RHEA:20956]
